MapMan bin: Protein biosynthesis > mRNA quality control > Exon Junction complex (EJC) > peripheral components > component RNPS1
Species: Lactuca sativa
Database: MapMan bin assignment (PLAZA 5.0)
Identifier: 17.3.1.2.1
Parent bin: Protein biosynthesis > mRNA quality control > Exon Junction complex (EJC) > peripheral components

Genes assigned to this bin (1):
- Lsat_1_v5_gn_7_65541
